MapMan bin: Secondary metabolism > terpenoids > isoprenyl diphosphate biosynthesis > geranyl diphosphate synthase complex > catalytic subunit LSU/IDS11
Species: Lactuca sativa
Database: MapMan bin assignment (PLAZA 5.0)
Identifier: 9.1.3.1.1
Parent bin: Secondary metabolism > terpenoids > isoprenyl diphosphate biosynthesis > geranyl diphosphate synthase complex

Genes assigned to this bin (1):
- Lsat_1_v5_gn_5_30040
